Pathway: Nicotinate and nicotinamide metabolism - Lonchura striata (white-rumped munia)
KEGG pathway lsr00760
Organism: Lonchura striata (white-rumped munia) (Eukaryotes > Animals > Birds > Passeriformes)
Genes are placed on KEGG's reference pathway by orthology. The organism may not use every step.
Class: Metabolism > Metabolism of cofactors and vitamins

NAD biosynthesis, aspartate => quinolinate => NAD (module M00115, partly present):
Step 1: L-Aspartate => Iminoaspartate. L-Aspartate + NAD+ <=> Iminoaspartate + NADH + H+ (R07410, EC 1.4.1.21). Catalysed by aspartate dehydrogenase: ASPDH (110481765). Alternatively: L-Aspartate + NADP+ <=> Iminoaspartate + NADPH + H+ (R07407, EC 1.4.1.21). Catalysed by aspartate dehydrogenase: ASPDH.
Step 2: Iminoaspartate => Quinolinate. Reaction R04292. No gene is listed for this step.
Step 3: Quinolinate => Nicotinate D-ribonucleotide. Nicotinate D-ribonucleotide + Diphosphate + CO2 <=> Quinolinate + 5-Phospho-alpha-D-ribose 1-diphosphate (R03348, EC 2.4.2.19). Catalysed by nicotinate-nucleotide pyrophosphorylase (carboxylating): QPRT (110483669).
Step 4: Nicotinate D-ribonucleotide <=> Deamino-NAD+. ATP + Nicotinate D-ribonucleotide <=> Diphosphate + Deamino-NAD+ (R03005, EC 2.7.7.1, 2.7.7.18). Catalysed by nicotinamide mononucleotide adenylyltransferase: NMNAT2 (110467804), NMNAT1 (110474408), NMNAT3 (110484822).
Step 5: Deamino-NAD+ => NAD+. ATP + Deamino-NAD+ + L-Glutamine + H2O <=> AMP + Diphosphate + NAD+ + L-Glutamate (R00257, EC 6.3.5.1). Catalysed by NAD+ synthase (glutamine-hydrolysing): NADSYN1 (110469628).

Further reactions:
- Nicotinate D-ribonucleotide <=> Nicotinate. Nicotinate D-ribonucleotide + Diphosphate + ADP + Orthophosphate <=> Nicotinate + 5-Phospho-alpha-D-ribose 1-diphosphate + ATP + H2O + H+ (R01724, EC 6.3.4.21). Catalysed by nicotinate phosphoribosyltransferase: NAPRT (110480302).
- Nicotinate D-ribonucleotide => Nicotinate D-ribonucleoside. Nicotinate D-ribonucleotide + H2O <=> Nicotinate D-ribonucleoside + Orthophosphate (R03346, EC 3.1.3.5). Catalysed by 5'-nucleotidase: NT5C1B (110467927), 110468663, NT5C2 (110473642), NT5C1A (110475354), 110478296, NT5M (110481708), NT5C (110484662); 5'-nucleotidase: NT5E (110479237).
- Nicotinate D-ribonucleoside <=> Nicotinate. Nicotinate D-ribonucleoside + Orthophosphate <=> Nicotinate + alpha-D-Ribose 1-phosphate + H+ (R02295, EC 2.4.2.1). Catalysed by purine-nucleoside phosphorylase: 110476217, PNP (110481132).
- Nicotinate D-ribonucleoside => Nicotinate D-ribonucleotide. Nicotinate D-ribonucleotide + ADP <=> Nicotinate D-ribonucleoside + ATP (R03347, EC 2.7.1.173). Catalysed by nicotinamide/nicotinate riboside kinase: 110474254, NMRK1 (110476511), NMRK2 (110478482).
- Deamino-NAD+ => Nicotinate D-ribonucleotide. Deamino-NAD+ + H2O <=> AMP + Nicotinate D-ribonucleotide (R03004, EC 3.6.1.22, 3.6.1.9). Catalysed by ectonucleotide pyrophosphatase/phosphodiesterase family member 1/3: ENPP1 (110476062), ENPP3 (110476063); NAD+ diphosphatase: NUDT12 (110477396), NUDT13 (110477793).
- NAD+ => Nicotinamide. NAD+ + H2O <=> Nicotinamide + ADP-ribose (R00102, EC 3.2.2.6). Catalysed by ADP-ribosyl cyclase 1: CD38 (110484008); ADP-ribosyl cyclase 2: BST1 (110484039); NAD(+) hydrolase SARM1: SARM1 (110481969).
- 1-Methylnicotinamide => N1-Methyl-4-pyridone-5-carboxamide. 1-Methylnicotinamide + Oxygen + H2O <=> N1-Methyl-4-pyridone-5-carboxamide + Hydrogen peroxide + H+ (R04085, EC 1.2.3.1). Catalysed by aldehyde oxidase: AOX1 (110484579).
- 1-Methylnicotinamide => N1-Methyl-2-pyridone-5-carboxamide. 1-Methylnicotinamide + Oxygen + H2O <=> N1-Methyl-2-pyridone-5-carboxamide + Hydrogen peroxide + H+ (R08408, EC 1.2.3.1). Catalysed by aldehyde oxidase: AOX1.
- NAD+ => Nicotinamide D-ribonucleotide. NAD+ + H2O <=> AMP + Nicotinamide D-ribonucleotide (R00103, EC 3.6.1.22, 3.6.1.9). Catalysed by ectonucleotide pyrophosphatase/phosphodiesterase family member 1/3: ENPP1, ENPP3; NAD+ diphosphatase: NUDT12, NUDT13.
- Nicotinamide D-ribonucleotide <=> NAD+. ATP + Nicotinamide D-ribonucleotide <=> Diphosphate + NAD+ (R00137, EC 2.7.7.1, 2.7.7.18). Catalysed by nicotinamide mononucleotide adenylyltransferase: NMNAT2, NMNAT1, NMNAT3.
- NAD+ => NADP+. ATP + NAD+ <=> ADP + NADP+ (R00104, EC 2.7.1.23). Catalysed by NAD+ kinase: NADK (110470322), NADK2 (110482517).
- NADP+ => Nicotinamide. NADP+ + Nicotinate <=> Nicotinamide + Nicotinic acid adenine dinucleotide phosphate (R00119, EC 2.4.99.20). Catalysed by ADP-ribosyl cyclase 1: CD38; ADP-ribosyl cyclase 2: BST1.
- NAD+ => Nicotinamide. NAD+ + Histone N6-acetyl-L-lysine + H2O <=> Nicotinamide + Histone-L-lysine + O-Acetyl-ADP-ribose + H+ (R10633, EC 2.3.1.286). Catalysed by NAD-dependent protein deacetylase sirtuin 1: SIRT1 (110469870); NAD-dependent protein deacetylase sirtuin 2: SIRT2 (110478778); NAD-dependent protein deacetylase sirtuin 3: SIRT3 (110467555); NAD-dependent protein deacetylase/lipoamidase sirtuin 4: SIRT4 (110481279); NAD-dependent protein deacetylase sirtuin 5: SIRT5 (110483427); NAD-dependent protein deacetylase sirtuin 6: SIRT6 (110478471); NAD-dependent protein deacetylase sirtuin 7: SIRT7 (110472465).
- NAD+ => Nicotinamide. NAD+ + Protein N6-acetyl-L-lysine + H2O <=> Nicotinamide + Protein lysine + O-Acetyl-ADP-ribose + H+ (R10634, EC 2.3.1.286). Catalysed by NAD-dependent protein deacetylase sirtuin 1: SIRT1; NAD-dependent protein deacetylase sirtuin 2: SIRT2; NAD-dependent protein deacetylase sirtuin 3: SIRT3; NAD-dependent protein deacetylase/lipoamidase sirtuin 4: SIRT4; NAD-dependent protein deacetylase sirtuin 5: SIRT5; NAD-dependent protein deacetylase sirtuin 6: SIRT6; NAD-dependent protein deacetylase sirtuin 7: SIRT7.
- NAD+ <=> NADP+. NADPH + NAD+ + H+ <=> NADP+ + NADH + H+ (R13176, EC 7.1.1.1). Catalysed by proton-translocating NAD(P)+ transhydrogenase: NNT (110483750).
- Nicotinamide D-ribonucleotide <=> Nicotinamide. Nicotinamide D-ribonucleotide + Diphosphate <=> Nicotinamide + 5-Phospho-alpha-D-ribose 1-diphosphate (R01271, EC 2.4.2.12). Catalysed by nicotinamide phosphoribosyltransferase: NAMPT (110472721).
- Nicotinamide D-ribonucleotide => Nicotinamide-beta-riboside. Nicotinamide D-ribonucleotide + H2O <=> Nicotinamide-beta-riboside + Orthophosphate (R02323, EC 3.1.3.5). Catalysed by 5'-nucleotidase: NT5C1B, 110468663, NT5C2, NT5C1A, 110478296, NT5M, NT5C; 5'-nucleotidase: NT5E.
- Nicotinamide-beta-riboside <=> Nicotinamide. Nicotinamide-beta-riboside + Orthophosphate <=> Nicotinamide + alpha-D-Ribose 1-phosphate (R02294, EC 2.4.2.1). Catalysed by purine-nucleoside phosphorylase: 110476217, PNP.
- Nicotinamide-beta-riboside => Nicotinamide D-ribonucleotide. ATP + Nicotinamide-beta-riboside <=> ADP + Nicotinamide D-ribonucleotide (R02324, EC 2.7.1.22). Catalysed by nicotinamide/nicotinate riboside kinase: 110474254, NMRK1, NMRK2.

Modules complete in this genome:
- NAD biosynthesis, tryptophan => quinolinate => NAD (M00912)
